Tricarboxylic acid cycle in Micromonospora kangleipakensis

Class: Carbohydrate metabolism. Proteins placed by automatic annotation (unreviewed entries).

Sub-pathway: (S)-malate from fumarate
Step 1 of 1: fumarate hydratase (EC 4.2.1.2). Genes: fumC (EV384_0379, A0A4Q8B438)
  (S)-malate = fumarate + H2O [RHEA:12460]

Sub-pathway: isocitrate from oxaloacetate
Step 1 of 2: citrate synthase (unknown stereospecificity) (EC 2.3.3.16); citrate (Si)-synthase (EC 2.3.3.1). Genes: EV384_3693 (A0A4Q8BBG6)
  oxaloacetate + acetyl-CoA + H2O = citrate + CoA + H(+) [RHEA:16845]
Step 2 of 2: aconitate hydratase (EC 4.2.1.3). Genes: EV384_5730 (A0A4Q8BGV6)
  citrate = D-threo-isocitrate [RHEA:10336]

Sub-pathway: succinyl-CoA from 2-oxoglutarate (dehydrogenase route)
Step 1 of 1: dihydrolipoyllysine-residue succinyltransferase (EC 2.3.1.61); oxoglutarate dehydrogenase (succinyl-transferring) (EC 1.2.4.2). Genes: EV384_6687 (A0A4Q8BKF3)
  N(6)-[(R)-dihydrolipoyl]-L-lysyl-[protein] + succinyl-CoA = N(6)-[(R)-S(8)-succinyldihydrolipoyl]-L-lysyl-[protein] + CoA [RHEA:15213]
  N(6)-[(R)-lipoyl]-L-lysyl-[protein] + 2-oxoglutarate + H(+) = N(6)-[(R)-S(8)-succinyldihydrolipoyl]-L-lysyl-[protein] + CO2 [RHEA:12188]

Sub-pathway: succinate from succinyl-CoA (ligase route)
Step 1 of 1: succinate--CoA ligase (ADP-forming) (EC 6.2.1.5); succinate--CoA ligase (GDP-forming) (EC 6.2.1.4). Genes: sucC (EV384_6859, A0A4Q8BJ34), sucD (EV384_6858, A0A4V2GE20)
  succinate + ATP + CoA = succinyl-CoA + ADP + phosphate [RHEA:17661]
  GTP + succinate + CoA = succinyl-CoA + GDP + phosphate [RHEA:22120]

Not placed at a step:
Other members. Genes: EV384_1331 (A0A4Q8B767)
